# 29739.t000022 targets

Organism: Ricinus communis
Source: PlantRegMap
Method: promoter motif matches that lie in conserved elements or pass the FunTFBS conservation filter

Targets with a functional binding site (FunTFBS) (15):
27401.t000004, 29630.t000058, 29727.t000022, 29827.t000091, 29830.t000060, 29851.t000083, 29983.t000096, 30068.t000020, 30131.t000326, 30147.t000079, 30147.t000234, 30147.t000473, 30169.t000323, 30190.t000244, 30190.t000362

Targets with a motif in a conserved element (49):
30071.t000019, 29780.t000083, 29654.t000010, 30061.t000003, 30190.t000328, 29729.t000112, 29785.t000021, 29773.t000009, 29693.t000016, 28644.t000030, 30193.t000002, 30076.t000171, 30184.t000003, 29736.t000109, 28802.t000001, 29889.t000117, 29799.t000018, 29794.t000109, 29929.t000067, 29844.t000157, 29844.t000085, 28966.t000022, 30128.t000324, 30146.t000079, 30099.t000061,
29808.t000008, 30059.t000011, 29333.t000028, 29751.t000042, 30099.t000062, 29657.t000018, 29785.t000018, 30146.t000162, 29629.t000083, 29680.t000026, 30221.t000028, 30076.t000236, 29846.t000008, 28421.t000003, 30110.t000017, 30147.t000082, 28580.t000002, 30190.t000512, 29794.t000118, 29851.t000156, 29943.t000024, 30024.t000017, 29676.t000062, 29848.t000125
